Organism: Maricaulis salignorans. Proteins placed by automatic annotation (unreviewed entries).

Sub-pathway: (S)-dihydroorotate from bicarbonate
Step 1 of 3: carbamoyl-phosphate synthase (glutamine-hydrolyzing) (EC 6.3.5.5); glutaminase (EC 3.5.1.2). Genes: carA (SAMN04488568_107108, A0A1G9RPK8)
  hydrogencarbonate + L-glutamine + 2 ATP + H2O = carbamoyl phosphate + L-glutamate + 2 ADP + phosphate + 2 H(+) [RHEA:18633]
  L-glutamine + H2O = L-glutamate + NH4(+) [RHEA:15889]
Step 1 of 3: carbamoyl-phosphate synthase (glutamine-hydrolyzing) (EC 6.3.5.5); carbamoyl-phosphate synthase (ammonia) (EC 6.3.4.16). Genes: carB (SAMN04488568_107104, A0A1G9RPN7)
  hydrogencarbonate + L-glutamine + 2 ATP + H2O = carbamoyl phosphate + L-glutamate + 2 ADP + phosphate + 2 H(+) [RHEA:18633]
  hydrogencarbonate + NH4(+) + 2 ATP = carbamoyl phosphate + 2 ADP + phosphate + 2 H(+) [RHEA:18029]
Step 2 of 3: aspartate carbamoyltransferase (EC 2.1.3.2). Genes: pyrB (SAMN04488568_12143, A0A1G9VZB0)
  carbamoyl phosphate + L-aspartate = N-carbamoyl-L-aspartate + phosphate + H(+) [RHEA:20013]

Sub-pathway: orotate from (S)-dihydroorotate (quinone route)
Step 1 of 1: dihydroorotate dehydrogenase (quinone) (EC 1.3.5.2). Genes: pyrD (SAMN04488568_1089, A0A1G9RVV1)
  (S)-dihydroorotate + a quinone = orotate + a quinol [RHEA:30187]

Sub-pathway: UMP from orotate
Step 1 of 2: orotate phosphoribosyltransferase (EC 2.4.2.10). Genes: pyrE (SAMN04488568_103209, A0A1G9PEH6)
  orotidine 5'-phosphate + diphosphate = orotate + 5-phospho-alpha-D-ribose 1-diphosphate [RHEA:10380]
Step 2 of 2: orotidine-5'-phosphate decarboxylase (EC 4.1.1.23). Genes: pyrF (SAMN04488568_10622, A0A1G9R1B6)
  orotidine 5'-phosphate + H(+) = UMP + CO2 [RHEA:11596]

Pathway: UMP biosynthesis via de novo pathway (pyrimidine metabolism) in Maricaulis salignorans.
